1,4-dihydroxy-2-naphthoate biosynthesis in Streptomyces aurantiacus JA 4570

Class: Quinol/quinone metabolism. Proteins placed by automatic annotation (unreviewed entries).

Other members. Genes: STRAU_4180 (S3ZWG0)
